Prephenate biosynthesis in Ruminococcus bovis

Class: Metabolic intermediate biosynthesis. Proteins placed by automatic annotation (unreviewed entries).

Sub-pathway: prephenate from chorismate
Step 1 of 1: chorismate mutase (EC 5.4.99.5); prephenate dehydratase (EC 4.2.1.51). Genes: E5Z56_06555 (A0A4P8XVB9)
  chorismate = prephenate [RHEA:13897]
  prephenate + H(+) = 3-phenylpyruvate + CO2 + H2O [RHEA:21648]
